pyrimidine salvage pathway

Organism: Oryza rufipogon
Source: OrufipogonCyc enzyme list, placed on PMN pathways by enzyme name (computationally predicted pathway/genome database)

Steps:
1. uridine + H2O => D-ribofuranose + uracil (EC 3.2.2.3; URIDINE-NUCLEOSIDASE-RXN)
   enzyme: uridine nucleosidase, encoded by ORUFI08G25920
   follows step 3
2. 5-phospho-α-D-ribose 1-diphosphate + uracil => diphosphate + UMP (EC 2.4.2.9; URACIL-PRIBOSYLTRANS-RXN)
   enzyme: uracil phosphoribosyltransferase, encoded by ORUFI02G11960, ORUFI09G16920, ORUFI11G09560, ORUFI05G20170, ORUFI08G23920
3. UMP + H2O => uridine + phosphate (EC 3.1.3.5; RXNQT-4150)
   no enzyme is linked to this step in the database
   follows step 4
4. uridine + GTP => H+ + UMP + GDP (EC 2.7.1.48; URKI-RXN)
   no enzyme is linked to this step in the database

Genes (6): ORUFI08G25920, ORUFI02G11960, ORUFI09G16920, ORUFI11G09560, ORUFI05G20170, ORUFI08G23920

Identifier: PWYQT-4445
Pathway class: Pyrimidine Nucleotide Biosynthesis
Linked pathways: 5-phospho-α-D-ribose 1-diphosphate -> PRPP biosynthesis; UMP -> UMP biosynthesis I

Summary (from the reference record of this pathway):
General background: Pyrimidine nucleotide are essential compounds required in a plethora of metabolic events that ensure normal growth, development and reproduction of plants [PMID 16669783]. As true for the nucleotides fabricated in the superpathway of purine nucleotides de novo biosynthesis I pyrimidines are produced in a energy consuming biosynthetic pathway (see UMP biosynthesis), hence plants have developed ways to recycle nucleosides and components in metabolic low-cost pathways such as in the pyrimidine salvage pathway (this pathway). It appears that a tight correlation exists in plants which connects pyrimidine de novo biosynthesis and salvage pathway in a coordinately regulated manner [PMID 15820655]. When cells are at rest the demand for nucleotides can be generally satisfied by reusing preformed nucleosides and bases through the corresponding salvage pathways. It has also been reported that in time of high requisition such as germination, pollen tube growth, flowering, and seed set the salvage pathway appears to be the preferred source for nucleotide production during the first few hours which only later on switches over to the de novo biosynthesis of pyrimidine nucleotides [PMID 14977572]. About the pathway: Uridine 5'-monophosphate (UMP) is the end product of the de novo biosynthesis. UMP can be recycled via two compounds involved in pyrimidine metabolism, i.e. the base uracil and the nucleoside uridine. Uracil is the only base that can be directly reused whereas pyrimidine nucleosides such as uridine and cytidine are restored to their corresponding nucleotides UMP and CMP, respectively [PMID 5075284]. The only enzyme that has been functionally characterized in the Arabidopsis pathway is the bi-functional uridine kinase/ uracil phosphoribosyltransferase (AtUK/UPRT1). The uridine kinase activity was found in the N-terminal region of the gene whereas the uracil phosphoribosyltransferase activity was located in the C-terminal region. The molecular function of UK, i.e. catalyzing the formation of uridine 5'-monophosphate (UMP) from uridine and adenine 5'-triphosphate (ATP) and UPRT, i.e. catalyzing the formation of UMP from uracil and phosphoribosyl-α-1-pyrophosphate (PRPP), respectively was confirmed in mutants and double mutants of E. coli [PMID 17143579]. It has been shown that certain enzymes involved in salvage pathways e.g. uracil phosphoribosyltransferase (UPRT) exist in small gene families in plants with the isoforms being differentially expressed either in the cytosol or plastids [PMID 15806101] [PMID 14593172]. The two other enzymes of the Arabidopsis pyrimidine salvage pathway, i.e. the pyrimidin specific 5'-nucleotidase (EC 3.1.3.5) and the uridine nucleosidase (EC 3.2.2.3) have not yet been cloned and remain to be characterized.
